Organism: Vreelandella songnenensis. Proteins placed by automatic annotation (unreviewed entries).

Sub-pathway: (S)-tetrahydrodipicolinate from L-aspartate
Step 1 of 4: aspartate kinase (EC 2.7.2.4). Genes: B0H98_10387 (A0A2T0V4V1)
  L-aspartate + ATP = 4-phospho-L-aspartate + ADP [RHEA:23776]
Step 2 of 4: aspartate-semialdehyde dehydrogenase (EC 1.2.1.11). Genes: asd (B0H98_10782, A0A2T0V1F6)
  L-aspartate 4-semialdehyde + phosphate + NADP(+) = 4-phospho-L-aspartate + NADPH + H(+) [RHEA:24284]
Step 3 of 4: 4-hydroxy-tetrahydrodipicolinate synthase (EC 4.3.3.7). Genes: dapA (B0H98_101184, A0A2T0V7Q2), dapA (B0H98_101813, A0A2T0V9I4)
  L-aspartate 4-semialdehyde + pyruvate = (2S,4S)-4-hydroxy-2,3,4,5-tetrahydrodipicolinate + H2O + H(+) [RHEA:34171]
Step 4 of 4: 4-hydroxy-tetrahydrodipicolinate reductase (EC 1.17.1.8). Genes: dapB (B0H98_10543, A0A2T0V2J3)
  (S)-2,3,4,5-tetrahydrodipicolinate + NADP(+) + H2O = (2S,4S)-4-hydroxy-2,3,4,5-tetrahydrodipicolinate + NADPH + H(+) [RHEA:35331]
  (S)-2,3,4,5-tetrahydrodipicolinate + NAD(+) + H2O = (2S,4S)-4-hydroxy-2,3,4,5-tetrahydrodipicolinate + NADH + H(+) [RHEA:35323]

Sub-pathway: LL-2,6-diaminopimelate from (S)-tetrahydrodipicolinate (succinylase route)
Step 1 of 3: 2,3,4,5-tetrahydropyridine-2,6-dicarboxylate N-succinyltransferase (EC 2.3.1.117). Genes: dapD (B0H98_10981, A0A2T0UYT6)
  (S)-2,3,4,5-tetrahydrodipicolinate + succinyl-CoA + H2O = (S)-2-succinylamino-6-oxoheptanedioate + CoA [RHEA:17325]
Step 3 of 3: succinyl-diaminopimelate desuccinylase (EC 3.5.1.18). Genes: dapE (B0H98_10982, A0A2T0UYZ1)
  N-succinyl-(2S,6S)-2,6-diaminopimelate + H2O = (2S,6S)-2,6-diaminopimelate + succinate [RHEA:22608]

Sub-pathway: DL-2,6-diaminopimelate from LL-2,6-diaminopimelate
Step 1 of 1: diaminopimelate epimerase (EC 5.1.1.7). Genes: dapF (B0H98_104197, A0A2T0V3Z5)
  (2S,6S)-2,6-diaminopimelate = meso-2,6-diaminopimelate [RHEA:15393]

Sub-pathway: L-lysine from DL-2,6-diaminopimelate
Step 1 of 1: diaminopimelate decarboxylase (EC 4.1.1.20). Genes: lysA (B0H98_104196, A0A2T0V3Z8)
  meso-2,6-diaminopimelate + H(+) = L-lysine + CO2 [RHEA:15101]

Pathway: L-lysine biosynthesis via DAP pathway (amino-acid biosynthesis) in Vreelandella songnenensis.
